Lipopolysaccharide biosynthesis - Hydrocarboniclastica marina
KEGG pathway hmi00540
Organism: Hydrocarboniclastica marina (Prokaryotes > Bacteria > other Gammaproteobacteria > Hydrocarboniclastica)
Projected from a reference pathway through KEGG orthologs, so not all of it need apply to this organism.
Class: Metabolism > Glycan biosynthesis and metabolism

[KDO2-lipid A biosynthesis, Raetz pathway, LpxL-LpxM type (module M00060, partly present)]
(1) UDP-N-acetyl-alpha-D-glucosamine => UDP-3-O-(3-hydroxytetradecanoyl)-N-acetylglucosamine. (3R)-3-Hydroxytetradecanoyl-[acyl-carrier protein] + UDP-N-acetyl-alpha-D-glucosamine <=> Acyl-carrier protein + UDP-3-O-(3-hydroxytetradecanoyl)-N-acetylglucosamine (R04567, EC 2.3.1.129). Catalysed by UDP-N-acetylglucosamine acyltransferase: soil367_11060.
(2) UDP-3-O-(3-hydroxytetradecanoyl)-N-acetylglucosamine => UDP-3-O-(3-hydroxytetradecanoyl)-D-glucosamine. UDP-3-O-(3-hydroxytetradecanoyl)-N-acetylglucosamine + H2O <=> UDP-3-O-(3-hydroxytetradecanoyl)-D-glucosamine + Acetate (R04587, EC 3.5.1.108). Catalysed by UDP-3-O-[3-hydroxymyristoyl] N-acetylglucosamine deacetylase: soil367_03925.
(3) UDP-3-O-(3-hydroxytetradecanoyl)-D-glucosamine => UDP-2,3-bis(3-hydroxytetradecanoyl)glucosamine. UDP-3-O-(3-hydroxytetradecanoyl)-D-glucosamine + (3R)-3-Hydroxytetradecanoyl-[acyl-carrier protein] <=> UDP-2,3-bis(3-hydroxytetradecanoyl)glucosamine + Acyl-carrier protein (R04550, EC 2.3.1.191). Catalysed by UDP-3-O-[3-hydroxymyristoyl] glucosamine N-acyltransferase: lpxD (soil367_11070).
(4) UDP-2,3-bis(3-hydroxytetradecanoyl)glucosamine => Lipid X. UDP-2,3-bis(3-hydroxytetradecanoyl)glucosamine + H2O <=> UMP + Lipid X (R04549, EC 3.6.1.54). Catalysed by UDP-2,3-diacylglucosamine hydrolase: soil367_06595.
(5) UDP-2,3-bis(3-hydroxytetradecanoyl)glucosamine + Lipid X => Lipid A disaccharide. UDP-2,3-bis(3-hydroxytetradecanoyl)glucosamine + Lipid X <=> UDP + Lipid A disaccharide (R04606, EC 2.4.1.182). Catalysed by lipid-A-disaccharide synthase: soil367_11055.
(6) Lipid A disaccharide => 2,3,2'3'-Tetrakis(3-hydroxytetradecanoyl)-D-glucosaminyl-1,6-beta-D-glucosamine 1,4'-bisphosphate. ATP + Lipid A disaccharide <=> ADP + 2,3,2'3'-Tetrakis(3-hydroxytetradecanoyl)-D-glucosaminyl-1,6-beta-D-glucosamine 1,4'-bisphosphate (R04657, EC 2.7.1.130). Catalysed by tetraacyldisaccharide 4'-kinase: soil367_10405.
(7) 2,3,2'3'-Tetrakis(3-hydroxytetradecanoyl)-D-glucosaminyl-1,6-beta-D-glucosamine 1,4'-bisphosphate => 3-Deoxy-D-manno-octulosonyl-lipid IV(A). 2,3,2'3'-Tetrakis(3-hydroxytetradecanoyl)-D-glucosaminyl-1,6-beta-D-glucosamine 1,4'-bisphosphate + CMP-3-deoxy-D-manno-octulosonate <=> 3-Deoxy-D-manno-octulosonyl-lipid IV(A) + CMP (R04658, EC 2.4.99.12). Catalysed by 3-deoxy-D-manno-octulosonic-acid transferase: soil367_03225.
(8) 3-Deoxy-D-manno-octulosonyl-lipid IV(A) => KDO2-lipid IVA. 3-Deoxy-D-manno-octulosonyl-lipid IV(A) + CMP-3-deoxy-D-manno-octulosonate <=> KDO2-lipid IVA + CMP (R05074, EC 2.4.99.13). Catalysed by 3-deoxy-D-manno-octulosonic-acid transferase: soil367_03225.
(9) KDO2-lipid IVA => Lauroyl-KDO2-lipid IV(A). Reaction R05146. No gene is listed for this step.
(10) Lauroyl-KDO2-lipid IV(A) => KDO2-lipid A. Reaction R05075. No gene is listed for this step.

[Further reactions]
  Lipid IVB => Deacyl-lipid IVB. Lipid IVB + H2O <=> Deacyl-lipid IVB + (R)-3-Hydroxymyristic acid (R12198, EC 3.1.1.-). Catalysed by lipid A 3-O-deacylase: soil367_14720.
  2,3,2'3'-Tetrakis(3-hydroxytetradecanoyl)-D-glucosaminyl-1,6-beta-D-glucosamine 1,4'-bisphosphate => Deacyl-lipid IVA. 2,3,2'3'-Tetrakis(3-hydroxytetradecanoyl)-D-glucosaminyl-1,6-beta-D-glucosamine 1,4'-bisphosphate + H2O <=> Deacyl-lipid IVA + (R)-3-Hydroxymyristic acid (R12199, EC 3.1.1.-). Catalysed by lipid A 3-O-deacylase: soil367_14720.
  3-Deoxy-D-manno-octulosonyl-lipid IV(A) => 4-O-Phospho-alpha-Kdo-(2->6)-lipid IVA. 3-Deoxy-D-manno-octulosonyl-lipid IV(A) + ATP <=> 4-O-Phospho-alpha-Kdo-(2->6)-lipid IVA + ADP (R09767, EC 2.7.1.166). Catalysed by 3-deoxy-D-manno-octulosonic acid kinase: soil367_03135.
  3-Deoxy-D-manno-octulosonyl-lipid IV(A) + CMP-3-deoxy-D-manno-octulosonate <=> Di[3-deoxy-D-manno-octulosonyl]-lipid IV(A) + CMP (R06285, EC 2.4.99.13). Catalysed by 3-deoxy-D-manno-octulosonic-acid transferase: soil367_03225.

[Other genes on the map]
  soil367_03195: lipid
  soil367_03220: lipid
